Pathway: Glycosphingolipid biosynthesis - globo and isoglobo series - Oncorhynchus kisutch (coho salmon)
KEGG pathway oki00603
Organism: Oncorhynchus kisutch (coho salmon) (Eukaryotes > Animals > Fishes > other Teleostei)
Projected from a reference pathway through KEGG orthologs, so not all of it need apply to this organism.
Class: Metabolism > Glycan biosynthesis and metabolism

[Reactions]
  Lactosylceramide => iGb3-Cer. UDP-D-galactose + Lactosylceramide <=> UDP + iGb3-Cer (R11320, EC 2.4.1.87). Catalysed by alpha-1,3-galactosyltransferase 2: 109890162, 109910047.
  iGb4-Cer => (Gal)2 (GalNAc)2 (Glc)1 (Cer)1. UDP-N-acetyl-D-galactosamine + iGb4-Cer <=> UDP + G02977 (R11322, EC 2.4.1.88). Catalysed by globoside alpha-N-acetylgalactosaminyltransferase: 109873917, 109887472, 109893226, 109897573, 109899138.
  Globotriaosylceramide => Lactosylceramide. H2O + Globotriaosylceramide <=> D-Galactose + Lactosylceramide (R05961, EC 3.2.1.22). Catalysed by alpha-galactosidase: gla (109864894).
  Globoside => Globotriaosylceramide. H2O + Globoside <=> N-Acetyl-D-galactosamine + Globotriaosylceramide (R05963, EC 3.2.1.52). Catalysed by hexosaminidase: hexa (109867369), 109868685, hexb (109873817).
  (Gal)4 (GalNAc)1 (Glc)1 (GlcNAc)1 (Cer)1 => (Gal)4 (GalNAc)1 (Glc)1 (GlcNAc)1 (LFuc)1 (Cer)1. GDP-L-fucose + G00103 <=> GDP + G00104 (R05904, EC 2.4.1.152). Catalysed by 4-galactosyl-N-acetylglucosaminide 3-alpha-L-fucosyltransferase: 109866133, 109866434, 109866436, 109866568, 109866588, 109878152, 109878575, 109882974, 109892020, 109893572, fut9a (109895583), 109896427, 109900903, 109901404.
  Galactosylgloboside => Monosialylgalactosylgloboside. CMP-N-acetylneuraminate + Galactosylgloboside <=> CMP + Monosialylgalactosylgloboside (R05967, EC 2.4.3.2). Catalysed by beta-galactoside alpha-2,3-sialyltransferase (sialyltransferase 4A): 109874382, 109883165, 109903523, 109907403, 116352874; beta-galactoside alpha-2,3-sialyltransferase (sialyltransferase 4B): st3gal2 (109867366), 109888834.
  Monosialylgalactosylgloboside => V3(NeuAc)2-Gb5Cer. Monosialylgalactosylgloboside + CMP-N-acetylneuraminate <=> V3(NeuAc)2-Gb5Cer + CMP (R13175, EC 2.4.3.8). Catalysed by alpha-N-acetylneuraminate alpha-2,8-sialyltransferase (sialyltransferase 8A): st8sia1 (109879214).
  Globoside => Forssman antigen. UDP-N-acetyl-D-galactosamine + Globoside <=> UDP + Forssman antigen (R05965, EC 2.4.1.88). Catalysed by globoside alpha-N-acetylgalactosaminyltransferase: 109873917, 109887472, 109893226, 109897573, 109899138.
  Forssman antigen => Globoside. H2O + Forssman antigen <=> N-Acetyl-D-galactosamine + Globoside (R05966, EC 3.2.1.49). Catalysed by alpha-N-acetylgalactosaminidase: 109900822, 109902229.

[Compounds on the reference map, across all species]
Lactosylceramide; Globotriaosylceramide; Globoside; Forssman antigen; IV3GalNAcb-Gb4Cer; Galactosylgloboside; Monosialylgalactosylgloboside; Globo-H; V3(NeuAc)2-Gb5Cer; (Gal)3 (GalNAc)1 (Glc)1 (Neu5Ac)2 (Cer)1; (Gal)3 (GalNAc)1 (Glc)1 (GlcNAc)1 (Cer)1; (Gal)4 (GalNAc)1 (Glc)1 (GlcNAc)1 (Cer)1; (Gal)4 (GalNAc)1 (Glc)1 (GlcNAc)1 (LFuc)1 (Cer)1; GalGb3Cer; (Gal)4 (Glc)1 (Cer)1; (Gal)5 (Glc)1 (Cer)1; Disialosylglobopentaosylceramide; iGb4-Cer; iGb3-Cer; Globo-A; (Gal)2 (GalNAc)2 (Glc)1 (Cer)1; IV4-alpha-Gal-Gb4Cer; NORint; NOR2 antigen; Globo-B

[Related pathways]
  Sphingolipid metabolism
